Purine metabolism - Pedobacter steynii
KEGG pathway psty00230
Organism: Pedobacter steynii (Prokaryotes > Bacteria > Bacteroidota > Pedobacter)
Projected from a reference pathway through KEGG orthologs, so not all of it need apply to this organism.
Class: Metabolism > Nucleotide metabolism

De novo purine biosynthesis, PRPP + glutamine => IMP (module M00048, complete in this genome):
Step 1: 5-Phospho-alpha-D-ribose 1-diphosphate + L-Glutamine => 5-Phosphoribosylamine. 5-Phosphoribosylamine + Diphosphate + L-Glutamate <=> L-Glutamine + 5-Phospho-alpha-D-ribose 1-diphosphate + H2O (R01072, EC 2.4.2.14). Catalysed by amidophosphoribosyltransferase: BFS30_14045.
Step 2: 5-Phosphoribosylamine => 5'-Phosphoribosylglycinamide. ATP + 5-Phosphoribosylamine + Glycine <=> ADP + Orthophosphate + 5'-Phosphoribosylglycinamide (R04144, EC 6.3.4.13). Catalysed by phosphoribosylamine---glycine ligase: BFS30_11330.
Step 3: 5'-Phosphoribosylglycinamide => 5'-Phosphoribosyl-N-formylglycinamide. 10-Formyltetrahydrofolate + 5'-Phosphoribosylglycinamide <=> Tetrahydrofolate + 5'-Phosphoribosyl-N-formylglycinamide (R04325, EC 2.1.2.2). Catalysed by phosphoribosylglycinamide formyltransferase 1: BFS30_13595.
Step 4: 5'-Phosphoribosyl-N-formylglycinamide => 2-(Formamido)-N1-(5'-phosphoribosyl)acetamidine. ATP + 5'-Phosphoribosyl-N-formylglycinamide + L-Glutamine + H2O <=> ADP + Orthophosphate + 2-(Formamido)-N1-(5'-phosphoribosyl)acetamidine + L-Glutamate (R04463, EC 6.3.5.3). Catalysed by phosphoribosylformylglycinamidine synthase: BFS30_16760.
Step 5: 2-(Formamido)-N1-(5'-phosphoribosyl)acetamidine => Aminoimidazole ribotide. ATP + 2-(Formamido)-N1-(5'-phosphoribosyl)acetamidine <=> ADP + Orthophosphate + Aminoimidazole ribotide (R04208, EC 6.3.3.1). Catalysed by phosphoribosylformylglycinamidine cyclo-ligase: BFS30_16705.
Step 6: Aminoimidazole ribotide => 5-Carboxyamino-1-(5-phospho-D-ribosyl)imidazole. ATP + Aminoimidazole ribotide + HCO3- <=> ADP + Orthophosphate + 5-Carboxyamino-1-(5-phospho-D-ribosyl)imidazole (R07404, EC 6.3.4.18). Catalysed by 5-(carboxyamino)imidazole ribonucleotide synthase: BFS30_26405.
Step 7: 5-Carboxyamino-1-(5-phospho-D-ribosyl)imidazole <=> 1-(5-Phospho-D-ribosyl)-5-amino-4-imidazolecarboxylate (R07405, EC 5.4.99.18). Catalysed by 5-(carboxyamino)imidazole ribonucleotide mutase: BFS30_26410.
Step 8: 1-(5-Phospho-D-ribosyl)-5-amino-4-imidazolecarboxylate <=> 1-(5'-Phosphoribosyl)-5-amino-4-(N-succinocarboxamide)-imidazole. ATP + 1-(5-Phospho-D-ribosyl)-5-amino-4-imidazolecarboxylate + L-Aspartate <=> ADP + Orthophosphate + 1-(5'-Phosphoribosyl)-5-amino-4-(N-succinocarboxamide)-imidazole (R04591, EC 6.3.2.6). Catalysed by phosphoribosylaminoimidazole-succinocarboxamide synthase: BFS30_26585.
Step 9: 1-(5'-Phosphoribosyl)-5-amino-4-(N-succinocarboxamide)-imidazole <=> 1-(5'-Phosphoribosyl)-5-amino-4-imidazolecarboxamide. 1-(5'-Phosphoribosyl)-5-amino-4-(N-succinocarboxamide)-imidazole <=> Fumarate + 1-(5'-Phosphoribosyl)-5-amino-4-imidazolecarboxamide (R04559, EC 4.3.2.2). Catalysed by adenylosuccinate lyase: BFS30_17600.
Step 10: 1-(5'-Phosphoribosyl)-5-amino-4-imidazolecarboxamide => 1-(5'-Phosphoribosyl)-5-formamido-4-imidazolecarboxamide. 10-Formyltetrahydrofolate + 1-(5'-Phosphoribosyl)-5-amino-4-imidazolecarboxamide <=> Tetrahydrofolate + 1-(5'-Phosphoribosyl)-5-formamido-4-imidazolecarboxamide (R04560, EC 2.1.2.3). Catalysed by phosphoribosylaminoimidazolecarboxamide formyltransferase / IMP cyclohydrolase: BFS30_13590.
Step 11: 1-(5'-Phosphoribosyl)-5-formamido-4-imidazolecarboxamide <=> IMP. IMP + H2O <=> 1-(5'-Phosphoribosyl)-5-formamido-4-imidazolecarboxamide (R01127, EC 3.5.4.10). Catalysed by phosphoribosylaminoimidazolecarboxamide formyltransferase / IMP cyclohydrolase: BFS30_13590.

Guanine ribonucleotide biosynthesis, IMP => GDP,GTP (module M00050, complete in this genome):
Step 1: IMP => Xanthosine 5'-phosphate. IMP + NAD+ + H2O <=> Xanthosine 5'-phosphate + NADH + H+ (R01130, EC 1.1.1.205). Catalysed by IMP dehydrogenase: BFS30_00765.
Step 2: Xanthosine 5'-phosphate => GMP. ATP + Xanthosine 5'-phosphate + Ammonia <=> AMP + Diphosphate + GMP (R01230, EC 6.3.5.2). Catalysed by GMP synthase (glutamine-hydrolysing): BFS30_14065. Alternatively: ATP + Xanthosine 5'-phosphate + L-Glutamine + H2O <=> AMP + Diphosphate + GMP + L-Glutamate (R01231, EC 6.3.5.2). Catalysed by GMP synthase (glutamine-hydrolysing): BFS30_14065.
Step 3: GMP <=> GDP. ATP + GMP <=> ADP + GDP (R00332, EC 2.7.4.8). Catalysed by guanylate kinase: BFS30_05820.
Step 4: GDP <=> GTP. ATP + GDP <=> ADP + GTP (R00330, EC 2.7.4.6). Catalysed by nucleoside-diphosphate kinase: BFS30_12330.

Adenine ribonucleotide biosynthesis, IMP => ADP,ATP (module M00049, complete in this genome):
Step 1: IMP => N6-(1,2-Dicarboxyethyl)-AMP. GTP + IMP + L-Aspartate <=> GDP + Orthophosphate + N6-(1,2-Dicarboxyethyl)-AMP (R01135, EC 6.3.4.4). Catalysed by adenylosuccinate synthase: BFS30_04210.
Step 2: N6-(1,2-Dicarboxyethyl)-AMP => AMP. N6-(1,2-Dicarboxyethyl)-AMP <=> Fumarate + AMP (R01083, EC 4.3.2.2). Catalysed by adenylosuccinate lyase: BFS30_17600.
Step 3: AMP <=> ADP. ATP + AMP <=> 2 ADP (R00127, EC 2.7.4.3). Catalysed by adenylate kinase: BFS30_09870.
Step 4: ADP <=> ATP. ATP + NDP <=> ADP + Nucleoside triphosphate (R00331, EC 2.7.4.6). Catalysed by nucleoside-diphosphate kinase: BFS30_12330.

Deoxyribonucleotide biosynthesis, ADP/GDP/CDP/UDP => dATP/dGTP/dCTP/dUTP (module M00053, complete in this genome):
Step 1: ADP => dADP. dADP + Thioredoxin disulfide + H2O <=> Thioredoxin + ADP (R02017, EC 1.17.4.1). Catalysed by ribonucleoside-diphosphate reductase alpha chain: BFS30_19970, BFS30_13060; ribonucleoside-diphosphate reductase beta chain: BFS30_19975, BFS30_13055.
Step 2: dADP <=> dATP. ATP + dADP <=> ADP + dATP (R01137, EC 2.7.4.6). Catalysed by nucleoside-diphosphate kinase: BFS30_12330.
Step 3: New starting compound: GDP => dGDP. dGDP + Thioredoxin disulfide + H2O <=> GDP + Thioredoxin (R02019, EC 1.17.4.1). Catalysed by ribonucleoside-diphosphate reductase alpha chain: BFS30_19970, BFS30_13060; ribonucleoside-diphosphate reductase beta chain: BFS30_19975, BFS30_13055.
Step 4: dGDP <=> dGTP. ATP + dGDP <=> ADP + dGTP (R01857, EC 2.7.4.6). Catalysed by nucleoside-diphosphate kinase: BFS30_12330.
Step 5: New starting compound: CDP => dCDP. dCDP + Thioredoxin disulfide + H2O <=> Thioredoxin + CDP (R02024, EC 1.17.4.1). Catalysed by ribonucleoside-diphosphate reductase alpha chain: BFS30_19970, BFS30_13060; ribonucleoside-diphosphate reductase beta chain: BFS30_19975, BFS30_13055.
Step 6: dCDP => dCTP. ATP + dCDP <=> ADP + dCTP (R02326, EC 2.7.4.6). Catalysed by nucleoside-diphosphate kinase: BFS30_12330.
Step 7: New starting compound: UDP => dUDP. dUDP + Thioredoxin disulfide + H2O <=> Thioredoxin + UDP (R02018, EC 1.17.4.1). Catalysed by ribonucleoside-diphosphate reductase alpha chain: BFS30_19970, BFS30_13060; ribonucleoside-diphosphate reductase beta chain: BFS30_19975, BFS30_13055.
Step 8: dUDP => dUTP. ATP + dUDP <=> ADP + dUTP (R02331, EC 2.7.4.6). Catalysed by nucleoside-diphosphate kinase: BFS30_12330.

Adenine ribonucleotide degradation, AMP => Urate (module M00958, partly present):
Step 1: AMP => IMP. Reaction R00181. No gene is listed for this step.
Step 2: IMP => Inosine. IMP + H2O <=> Inosine + Orthophosphate (R01126, EC 3.1.3.5). Catalysed by 5'-nucleotidase: BFS30_26860, BFS30_23650, BFS30_22915; 5'-nucleotidase: BFS30_20385; 5'/3'-nucleotidase: BFS30_08675.
Step 3: From the substrate of step 1: AMP => Adenosine. AMP + H2O <=> Adenosine + Orthophosphate (R00183, EC 3.1.3.5). Catalysed by 5'-nucleotidase: BFS30_26860, BFS30_23650, BFS30_22915; 5'-nucleotidase: BFS30_20385; 5'/3'-nucleotidase: BFS30_08675.
Step 4: Adenosine => Inosine. Adenosine + H2O <=> Inosine + Ammonia (R01560, EC 3.5.4.4). Catalysed by adenosine deaminase: BFS30_26225.
Step 5: Inosine <=> Hypoxanthine. Inosine + Orthophosphate <=> Hypoxanthine + alpha-D-Ribose 1-phosphate (R01863, EC 2.4.2.1). Catalysed by purine-nucleoside phosphorylase: BFS30_12835; purine/pyrimidine-nucleoside phosphorylase: BFS30_15365.
Step 6: Hypoxanthine => Xanthine. Reaction R01768 or R01769. No gene is listed for this step.
Step 7: Xanthine => Urate. Reaction R02103 or R02107. No gene is listed for this step.

Guanine ribonucleotide degradation, GMP => Urate (module M00959, partly present):
Step 1: GMP => Guanosine. GMP + H2O <=> Guanosine + Orthophosphate (R01227, EC 3.1.3.5). Catalysed by 5'-nucleotidase: BFS30_26860, BFS30_23650, BFS30_22915; 5'-nucleotidase: BFS30_20385; 5'/3'-nucleotidase: BFS30_08675.
Step 2: Guanosine <=> Guanine. Guanosine + Orthophosphate <=> Guanine + alpha-D-Ribose 1-phosphate (R02147, EC 2.4.2.1). Catalysed by purine-nucleoside phosphorylase: BFS30_12835; purine/pyrimidine-nucleoside phosphorylase: BFS30_15365.
Step 3: Guanine => Xanthine. Guanine + H2O <=> Xanthine + Ammonia (R01676, EC 3.5.4.3). Catalysed by guanine deaminase: BFS30_13820.
Step 4: Xanthine => Urate. Reaction R02103 or R02107. No gene is listed for this step.

Further reactions:
  D-Ribose 5-phosphate => 5-Phospho-alpha-D-ribose 1-diphosphate. ATP + D-Ribose 5-phosphate <=> AMP + 5-Phospho-alpha-D-ribose 1-diphosphate (R01049, EC 2.7.6.1). Catalysed by ribose-phosphate pyrophosphokinase: BFS30_12520, BFS30_19590.
  1-(5'-Phosphoribosyl)-5-amino-4-imidazolecarboxamide <=> 5-Amino-4-imidazolecarboxyamide. 1-(5'-Phosphoribosyl)-5-amino-4-imidazolecarboxamide + Diphosphate <=> 5-Amino-4-imidazolecarboxyamide + 5-Phospho-alpha-D-ribose 1-diphosphate (R04378, EC 2.4.2.7). Catalysed by adenine phosphoribosyltransferase: BFS30_13665.
  AMP => Adenine. AMP + H2O <=> Adenine + D-Ribose 5-phosphate (R00182, EC 3.2.2.4). Catalysed by AMP nucleosidase: BFS30_16130.
  Hypoxanthine => IMP. IMP + Diphosphate <=> Hypoxanthine + 5-Phospho-alpha-D-ribose 1-diphosphate (R01132, EC 2.4.2.8). Catalysed by hypoxanthine phosphoribosyltransferase: BFS30_05050.
  Adenine <=> Deoxyadenosine. Deoxyadenosine + Orthophosphate <=> Adenine + 2-Deoxy-D-ribose 1-phosphate (R02557, EC 2.4.2.1). Catalysed by purine-nucleoside phosphorylase: BFS30_12835.
  Deoxyadenosine => dAMP. ATP + Deoxyadenosine <=> ADP + dAMP (R02089, EC 2.7.1.76). Catalysed by deoxyadenosine/deoxycytidine kinase: BFS30_18400.
  dAMP <=> dADP. ATP + dAMP <=> ADP + dADP (R01547, EC 2.7.4.3). Catalysed by adenylate kinase: BFS30_09870.
  dAMP <=> Deoxyadenosine. dAMP + H2O <=> Deoxyadenosine + Orthophosphate (R02088, EC 3.1.3.5). Catalysed by 5'-nucleotidase: BFS30_26860, BFS30_23650, BFS30_22915; 5'-nucleotidase: BFS30_20385; 5'/3'-nucleotidase: BFS30_08675.
  Deoxyadenosine => Deoxyinosine. Deoxyadenosine + H2O <=> Deoxyinosine + Ammonia (R02556, EC 3.5.4.4). Catalysed by adenosine deaminase: BFS30_26225.
  Deoxyinosine <=> Hypoxanthine. Deoxyinosine + Orthophosphate <=> Hypoxanthine + 2-Deoxy-D-ribose 1-phosphate (R02748, EC 2.4.2.1). Catalysed by purine-nucleoside phosphorylase: BFS30_12835.
  AMP <=> Adenine. AMP + Diphosphate <=> Adenine + 5-Phospho-alpha-D-ribose 1-diphosphate (R00190, EC 2.4.2.7). Catalysed by adenine phosphoribosyltransferase: BFS30_13665.
  Adenosine <=> Adenine. Adenosine + Orthophosphate <=> Adenine + alpha-D-Ribose 1-phosphate (R01561, EC 2.4.2.1). Catalysed by purine-nucleoside phosphorylase: BFS30_12835; purine/pyrimidine-nucleoside phosphorylase: BFS30_15365.
  Xanthine => Xanthosine 5'-phosphate. Xanthosine 5'-phosphate + Diphosphate <=> Xanthine + 5-Phospho-alpha-D-ribose 1-diphosphate (R02142, EC 2.4.2.8). Catalysed by hypoxanthine phosphoribosyltransferase: BFS30_05050.
  Xanthosine 5'-phosphate => Xanthosine. Xanthosine 5'-phosphate + H2O <=> Xanthosine + Orthophosphate (R02719, EC 3.1.3.5). Catalysed by 5'-nucleotidase: BFS30_26860, BFS30_23650, BFS30_22915; 5'-nucleotidase: BFS30_20385; 5'/3'-nucleotidase: BFS30_08675.
  Xanthosine <=> Xanthine. Xanthosine + Orthophosphate <=> Xanthine + alpha-D-Ribose 1-phosphate (R02297, EC 2.4.2.1). Catalysed by purine-nucleoside phosphorylase: BFS30_12835; purine/pyrimidine-nucleoside phosphorylase: BFS30_15365.
  ATP => 3',5'-Cyclic AMP. ATP <=> 3',5'-Cyclic AMP + Diphosphate (R00089, EC 4.6.1.1). Catalysed by adenylate cyclase: BFS30_25015.
  3',5'-Cyclic AMP => AMP. 3',5'-Cyclic AMP + H2O <=> AMP (R00191, EC 3.1.4.53). Catalysed by 3',5'-cyclic-AMP phosphodiesterase: BFS30_17335, BFS30_23160, BFS30_14310, BFS30_15575.
  Guanine => GMP. GMP + Diphosphate <=> Guanine + 5-Phospho-alpha-D-ribose 1-diphosphate (R01229, EC 2.4.2.8). Catalysed by hypoxanthine phosphoribosyltransferase: BFS30_05050.
  dGTP => dGMP. dGTP + H2O <=> dGMP + Diphosphate (R01855, EC 3.6.1.-). Catalysed by XTP/dITP diphosphohydrolase: BFS30_12220.
  dGMP <=> Deoxyguanosine. dGMP + H2O <=> Deoxyguanosine + Orthophosphate (R01968, EC 3.1.3.5). Catalysed by 5'-nucleotidase: BFS30_26860, BFS30_23650, BFS30_22915; 5'-nucleotidase: BFS30_20385; 5'/3'-nucleotidase: BFS30_08675.
  dGMP <=> dGDP. ATP + dGMP <=> ADP + dGDP (R02090, EC 2.7.4.8). Catalysed by guanylate kinase: BFS30_05820.
  N6-Succino-2-amino-2'-deoxyadenylate => dZMP. N6-Succino-2-amino-2'-deoxyadenylate <=> dZMP + Fumarate (R12851, EC 4.3.2.2). Catalysed by adenylosuccinate lyase: BFS30_17600.
  dZMP => dZDP. dZMP + ATP <=> dZDP + ADP (R12852, EC 2.7.4.8). Catalysed by guanylate kinase: BFS30_05820.
  dZDP => dZTP. dZDP + ATP <=> dZTP + ADP (R12853, EC 2.7.4.6). Catalysed by nucleoside-diphosphate kinase: BFS30_12330.
  Deoxyguanosine <=> Guanine. Deoxyguanosine + Orthophosphate <=> Guanine + 2-Deoxy-D-ribose 1-phosphate (R01969, EC 2.4.2.1). Catalysed by purine-nucleoside phosphorylase: BFS30_12835.
  dGTP => Deoxyguanosine. dGTP + H2O <=> Deoxyguanosine + Triphosphate (R01856, EC 3.1.5.1). Catalysed by dGTPase: BFS30_14260.
  GTP => Guanosine 3'-diphosphate 5'-triphosphate. ATP + GTP <=> AMP + Guanosine 3'-diphosphate 5'-triphosphate (R00429, EC 2.7.6.5). Catalysed by GTP diphosphokinase / guanosine-3',5'-bis(diphosphate) 3'-diphosphatase: BFS30_04200.
  Guanosine 3'-diphosphate 5'-triphosphate <=> Guanosine 3',5'-bis(diphosphate). Guanosine 3'-diphosphate 5'-triphosphate + H2O <=> Guanosine 3',5'-bis(diphosphate) + Orthophosphate (R03409, EC 3.6.1.11, 3.6.1.40). Catalysed by exopolyphosphatase / guanosine-5'-triphosphate,3'-diphosphate pyrophosphatase: BFS30_00580, BFS30_14780.
  Guanosine 3',5'-bis(diphosphate) <=> GDP. Guanosine 3',5'-bis(diphosphate) + H2O <=> GDP + Diphosphate (R00336, EC 3.1.7.2). Catalysed by GTP diphosphokinase / guanosine-3',5'-bis(diphosphate) 3'-diphosphatase: BFS30_04200.
  GTP => 3',5'-Cyclic GMP. GTP <=> 3',5'-Cyclic GMP + Diphosphate (R00434, EC 4.6.1.1). Catalysed by adenylate cyclase: BFS30_25015.
  IDP <=> ITP. ATP + IDP <=> ADP + ITP (R00722, EC 2.7.4.6). Catalysed by nucleoside-diphosphate kinase: BFS30_12330.
  ITP => IMP. ITP + H2O <=> IMP + Diphosphate (R00720, EC 3.6.1.66). Catalysed by XTP/dITP diphosphohydrolase: BFS30_12220.
  ADP-ribose => D-Ribose 5-phosphate. ADP-ribose + H2O <=> AMP + D-Ribose 5-phosphate (R01054, EC 3.6.1.13, 3.6.1.-). Catalysed by ADP-ribose diphosphatase: BFS30_08275.
  alpha-D-Ribose 1-phosphate <=> D-Ribose 5-phosphate (R01057, EC 5.4.2.2). Catalysed by phosphoglucomutase: BFS30_20325.
  XTP => Xanthosine 5'-phosphate. XTP + H2O <=> Xanthosine 5'-phosphate + Diphosphate (R02720, EC 3.6.1.66). Catalysed by XTP/dITP diphosphohydrolase: BFS30_12220.
  dIDP <=> dITP. ATP + dIDP <=> ADP + dITP (R03530, EC 2.7.4.6). Catalysed by nucleoside-diphosphate kinase: BFS30_12330.
  dITP => 2'-Deoxyinosine 5'-phosphate. dITP + H2O <=> 2'-Deoxyinosine 5'-phosphate + Diphosphate (R03531, EC 3.6.1.66). Catalysed by XTP/dITP diphosphohydrolase: BFS30_12220.
  3'-AMP => Adenosine. 3'-AMP + H2O <=> Adenosine + Orthophosphate (R01562, EC 3.1.3.6). Catalysed by 5'/3'-nucleotidase: BFS30_08675.
  Guanosine 3'-phosphate => Guanosine. Guanosine 3'-phosphate + H2O <=> Guanosine + Orthophosphate (R02148, EC 3.1.3.6). Catalysed by 5'/3'-nucleotidase: BFS30_08675.
  Sulfate => Adenylyl sulfate. ATP + Sulfate <=> Diphosphate + Adenylyl sulfate (R00529, EC 2.7.7.4). Catalysed by sulfate adenylyltransferase subunit 1: BFS30_16020; sulfate adenylyltransferase subunit 2: BFS30_16015.
  Adenylyl sulfate => 3'-Phosphoadenylyl sulfate. ATP + Adenylyl sulfate <=> ADP + 3'-Phosphoadenylyl sulfate (R00509, EC 2.7.1.25). Catalysed by adenylylsulfate kinase: BFS30_22060.

Modules complete in this genome:
  De novo purine biosynthesis, PRPP + glutamine => IMP (M00048)
  Adenine ribonucleotide biosynthesis, IMP => ADP,ATP (M00049)
  Guanine ribonucleotide biosynthesis, IMP => GDP,GTP (M00050)
  Deoxyribonucleotide biosynthesis, ADP/GDP/CDP/UDP => dATP/dGTP/dCTP/dUTP (M00053)
  PRPP biosynthesis, ribose-5P => PRPP (M00005)
